Organism: Calocera cornea HHB12733. Proteins placed by automatic annotation (unreviewed entries).

Sub-pathway: (R)-mevalonate from acetyl-CoA
Step 3 of 3: hydroxymethylglutaryl-CoA reductase (NADPH) (EC 1.1.1.34). Genes: CALCODRAFT_320253 (A0A165F612)
  (R)-mevalonate + 2 NADP(+) + CoA = (3S)-3-hydroxy-3-methylglutaryl-CoA + 2 NADPH + 2 H(+) [RHEA:15989]

Pathway: (R)-mevalonate biosynthesis (metabolic intermediate biosynthesis) in Calocera cornea HHB12733.
